Organism: Infirmifilum uzonense 1807-2, genome GCF_000993805.1 (Crenarchaeota); 3 of 6 orthologous groups of one pathway present.

- PpsA, Phosphoenolpyruvate synthase/pyruvate phosphate dikinase (COG0574; EC 2.7.9.1;EC 2.7.9.2): MA03_RS06660 (WP_052884514.1, 825 aa)
  pyruvate + phosphate + ATP = phosphoenolpyruvate + AMP + diphosphate + H(+); pyruvate + ATP + H2O = phosphoenolpyruvate + AMP + phosphate + 2 H(+)
- PckA, Phosphoenolpyruvate carboxykinase, ATP-dependent (COG1866; EC 4.1.1.49): MA03_RS01785 (WP_052883632.1, 595 aa)
  oxaloacetate + ATP = phosphoenolpyruvate + ADP + CO2
- SuhB, Archaeal fructose-1,6-bisphosphatase (COG0483; EC 3.1.3.11): MA03_RS00505 (WP_052883397.1, 286 aa)
  beta-D-fructose 1,6-bisphosphate + H2O = beta-D-fructose 6-phosphate + phosphate
Not found in this genome: PckG (COG1274), Fbp (COG0158), FbpC (COG3855)

Pathway or system: Gluconeogenesis.
